Phytohormone action
Miscanthus sinensis, MapMan bin assignment (PLAZA 5.0)

Identifier: 11
Child terms with annotated genes: Phytohormone action > abscisic acid (70); Phytohormone action > signalling peptides (336); Phytohormone action > auxin (174); Phytohormone action > brassinosteroid (68); Phytohormone action > cytokinin (138); Phytohormone action > ethylene (94); Phytohormone action > gibberellin (50); Phytohormone action > jasmonic acid (51); Phytohormone action > salicylic acid (11); Phytohormone action > strigolactone (39)

Phytohormone action > abscisic acid (70):
- Misin06G174200
- Misin02G020700
- Misin07G097300
- Misin16G129500
- Misin19G166800
- Misin02G399300
- Misin03G202400
- Misin01G135300
- Misin06G194900
- Misin17G093100
- Misin02G039800
- Misin19G216500
- Misin04G009900
- Misin16G089700
- Misin05G207200
- Misin04G197000
- Misin05G083500
- Misin01G006200
- Misin02G328000
- Misin04G030800
- Misin05G313300
- Misin16G171400
- MisinT073300
- Misin03G092000
- Misin04G207400
- Misin03G178600
- Misin01G402700
- Misin02G039500
- Misin03G006000
- Misin13G134200
- Misin05G206700
- Misin02G169000
- Misin11G174800
- Misin08G254600
- Misin05G257900
- Misin06G309500
- Misin01G055200
- Misin17G175400
- Misin11G248700
- Misin07G285800
- Misin07G110500
- Misin11G248500
- Misin11G101400
- Misin03G031200
- Misin01G272000
- Misin03G005500
- Misin12G222300
- Misin06G068900
- Misin05G111300
- Misin18G253500
- Misin16G251700
- Misin02G258400
- Misin15G023600
- Misin02G377100
- Misin01G386500
- Misin07G458600
- MisinT431200
- Misin17G129800
- Misin08G108800
- Misin03G091900
- MisinT298200
- Misin01G409000
- Misin01G034400
- Misin05G176900
- Misin18G169800
- Misin18G165300
- Misin02G040000
- Misin12G097900
- Misin01G055000
- Misin02G411300

Phytohormone action > signalling peptides (336):
Misin01G043400 Misin01G065800 Misin01G095400 Misin01G096300 Misin01G120400 Misin01G129300 Misin01G156400 Misin01G185500 Misin01G230700 Misin01G257300 Misin01G330700 Misin01G330900 Misin01G331200 Misin01G342900 Misin01G385500 Misin01G394400 Misin01G403200 Misin01G427400 Misin01G443900 Misin01G475400 Misin01G503800 Misin02G028100 Misin02G060000 Misin02G061300 Misin02G109000
Misin02G127300 Misin02G147600 Misin02G171000 Misin02G222900 Misin02G282200 Misin02G297400 Misin02G319100 Misin02G319200 Misin02G324000 Misin02G336600 Misin02G343800 Misin02G377900 Misin02G385400 Misin02G398900 Misin02G411600 Misin02G423900 Misin02G439700 Misin02G467400 Misin02G496900 Misin03G021300 Misin03G024100 Misin03G057100 Misin03G070300 Misin03G136100 Misin03G136200
Misin03G136500 Misin03G141900 Misin03G166400 Misin03G188800 Misin03G189800 Misin03G194500 Misin03G199400 Misin03G209600 Misin03G251700 Misin03G261200 Misin03G350700 Misin03G350900 Misin04G009400 Misin04G036200 Misin04G038600 Misin04G060700 Misin04G064700 Misin04G092300 Misin04G109800 Misin04G152900 Misin04G153100 Misin04G153200 Misin04G153500 Misin04G153700 Misin04G162800
Misin04G190700 Misin04G210800 Misin04G222400 Misin04G223800 Misin04G226800 Misin04G246900 Misin04G291000 Misin04G341300 Misin04G390100 Misin05G002800 Misin05G004900 Misin05G006200 Misin05G022900 Misin05G028800 Misin05G061700 Misin05G065900 Misin05G066000 Misin05G116600 Misin05G118300 Misin05G152400 Misin05G158300 Misin05G158400 Misin05G158500 Misin05G158600 Misin05G219900
Misin05G234100 Misin05G240300 Misin05G262100 Misin05G263900 Misin05G316600 Misin05G341500 Misin05G350500 Misin05G371300 Misin05G375600 Misin05G400500 Misin05G400600 Misin06G012000 Misin06G013500 Misin06G021100 Misin06G029600 Misin06G029700 Misin06G044700 Misin06G046700 Misin06G046800 Misin06G070300 Misin06G073800 Misin06G098800 Misin06G101100 Misin06G138900 Misin06G153100
Misin06G195200 Misin06G219200 Misin06G247000 Misin06G251300 Misin06G265600 Misin06G265800 Misin06G306600 Misin06G320000 Misin06G344800 Misin06G356800 Misin06G365200 Misin06G368200 Misin06G368300 Misin06G382400 Misin07G012900 Misin07G040400 Misin07G069100 Misin07G071900 Misin07G078400 Misin07G106300 Misin07G143100 Misin07G171100 Misin07G201600 Misin07G218600 Misin07G256000
Misin07G282800 Misin07G328100 Misin07G339000 Misin07G392200 Misin07G413600 Misin07G421500 Misin07G434200 Misin07G467400 Misin07G473700 Misin07G510600 Misin07G536400 Misin07G553300 Misin08G010500 Misin08G033900 Misin08G040400 Misin08G069400 Misin08G072100 Misin08G188500 Misin08G265400 Misin08G289400 Misin08G302700 Misin08G320400 Misin09G024500 Misin09G024800 Misin09G024900
Misin09G090600 Misin09G115400 Misin09G116900 Misin10G072000 Misin10G097100 Misin10G097500 Misin10G132200 Misin10G153300 Misin10G170400 Misin11G012800 Misin11G074700 Misin11G095700 Misin11G106100 Misin11G111000 Misin11G127200 Misin11G131300 Misin11G153900 Misin11G215700 Misin11G229000 Misin11G233100 Misin11G239800 Misin11G246000 Misin11G248300 Misin11G253400 Misin12G014000
Misin12G018900 Misin12G079600 Misin12G103900 Misin12G109800 Misin12G119100 Misin12G134100 Misin12G138500 Misin12G162400 Misin12G202000 Misin12G238700 Misin12G243000 Misin12G247000 Misin12G257700 Misin12G275000 Misin13G027500 Misin13G081500 Misin13G090400 Misin13G136900 Misin13G154700 Misin13G172300 Misin13G194100 Misin14G023900 Misin14G038800 Misin14G039300 Misin14G076800
Misin14G085600 Misin14G105200 Misin14G106500 Misin14G111100 Misin14G113100 Misin14G113200 Misin14G152600 Misin14G152900 Misin14G153000 Misin15G018100 Misin15G043000 Misin15G043300 Misin15G072000 Misin15G106100 Misin15G128200 Misin15G146200 Misin15G147800 Misin15G205200 Misin16G008100 Misin16G070800 Misin16G071500 Misin16G074900 Misin16G086400 Misin16G118200 Misin16G174000
Misin16G193000 Misin16G198100 Misin16G199800 Misin16G199900 Misin16G221300 Misin16G221400 Misin16G221700 Misin16G226200 Misin17G020600 Misin17G028800 Misin17G066900 Misin17G068800 Misin17G074900 Misin17G075100 Misin17G080000 Misin17G090900 Misin17G091100 Misin17G116500 Misin17G123700 Misin17G152000 Misin17G172800 Misin17G194100 Misin17G196500 Misin17G203100 Misin17G203200
Misin17G211200 Misin17G211700 Misin17G224400 Misin17G224500 Misin17G239500 Misin17G239600 Misin17G268500 Misin18G008100 Misin18G014800 Misin18G046700 Misin18G046900 Misin18G085200 Misin18G118300 Misin18G156400 Misin18G172100 Misin18G198900 Misin18G200600 Misin18G210500 Misin18G221500 Misin18G240700 Misin18G240900 Misin18G248000 Misin18G259400 Misin18G280200 Misin19G021100
Misin19G044400 Misin19G045000 Misin19G045200 Misin19G045400 Misin19G082200 Misin19G116000 Misin19G153900 Misin19G154000 Misin19G197200 Misin19G209900 Misin19G212000 Misin19G228100 Misin19G242700 Misin19G275300 MisinT012100 MisinT066300 MisinT074300 MisinT122700 MisinT166100 MisinT199100 MisinT206200 MisinT230500 MisinT273800 MisinT284400 MisinT295400
MisinT306000 MisinT312000 MisinT326600 MisinT334400 MisinT367300 MisinT430400 MisinT445300 MisinT459300 MisinT545700 MisinT550400 MisinT569200

Phytohormone action > auxin (174):
Misin02G073600 Misin18G061900 Misin13G100100 MisinT157000 Misin07G471400 Misin01G137200 Misin07G542600 Misin16G224500 Misin01G314000 MisinT301500 Misin05G011700 MisinT512200 Misin02G467000 Misin08G195900 Misin02G138200 Misin19G234600 Misin19G170500 Misin19G055800 Misin11G095400 Misin08G329700 Misin16G066400 MisinT379100 Misin07G482500 Misin12G061100 Misin04G230600
Misin01G473400 Misin12G105000 Misin14G147400 MisinT157100 Misin07G153800 Misin05G372900 Misin01G451700 Misin06G294000 Misin01G498200 Misin05G037800 Misin06G005900 MisinT336200 Misin07G162200 Misin16G191000 Misin16G034100 MisinT096300 Misin15G119300 Misin01G137000 MisinT588300 Misin08G036100 Misin18G150300 Misin17G096000 Misin11G007800 Misin04G257000 Misin02G138400
Misin04G129200 Misin18G105100 Misin06G206300 Misin10G086400 Misin11G232100 Misin17G043800 Misin11G056400 Misin07G407300 Misin13G002800 Misin18G056900 Misin09G095900 Misin11G112100 Misin04G341900 Misin19G256800 Misin12G245900 Misin12G254800 Misin03G216800 Misin14G146000 Misin05G295700 Misin06G251400 MisinT398400 Misin13G164400 MisinT519700 Misin06G287700 Misin06G042200
Misin10G145200 Misin06G027100 Misin08G138100 Misin06G117500 Misin01G413200 Misin14G065900 Misin05G115700 Misin08G316100 Misin07G098800 Misin02G032700 MisinT408000 Misin17G076500 Misin04G359700 Misin02G299400 Misin07G259500 Misin06G038300 Misin16G045900 Misin05G016100 Misin07G470900 Misin05G271700 Misin05G237300 Misin05G256800 Misin11G242900 Misin09G096000 Misin04G274100
Misin01G048800 Misin18G215400 Misin05G126500 Misin06G207000 Misin17G207400 MisinT282700 Misin08G069500 Misin16G080100 Misin18G177900 MisinT468900 Misin08G274400 Misin10G108400 Misin06G217400 Misin15G168100 MisinT534900 Misin04G239000 Misin10G079700 Misin03G240400 Misin07G531900 Misin05G246000 Misin12G117700 Misin03G294100 Misin06G293800 Misin05G311200 Misin17G237800
Misin10G030700 Misin06G107700 Misin03G103600 Misin13G034100 Misin04G230400 Misin12G015400 Misin04G230300 Misin02G502000 Misin06G238300 Misin05G061500 Misin15G165200 Misin05G218300 Misin19G053000 Misin14G154600 Misin09G132800 Misin04G057000 Misin05G134300 Misin05G296600 Misin01G080900 MisinT380600 Misin10G079800 Misin13G132300 Misin19G078100 MisinT166000 Misin16G071600
Misin05G057500 Misin06G089700 Misin13G176200 Misin03G255400 Misin19G213200 Misin16G093100 Misin03G048300 Misin18G255200 Misin05G236400 Misin19G101900 Misin06G302900 Misin03G335800 Misin09G013700 Misin17G080300 Misin18G054400 Misin04G115700 Misin07G036800 Misin02G395400 Misin15G168200 MisinT407900 MisinT301600 Misin08G073900 Misin07G239200 Misin04G164800

Phytohormone action > brassinosteroid (68):
- Misin16G055800
- Misin16G085100
- Misin07G377800
- Misin15G182900
- Misin13G078900
- Misin03G312900
- Misin18G179800
- Misin01G023100
- Misin11G275200
- Misin05G059800
- Misin08G104600
- MisinT166400
- Misin01G494500
- Misin04G146200
- Misin13G040900
- Misin15G067000
- Misin05G032800
- Misin01G423900
- Misin01G154400
- Misin18G161100
- Misin02G505100
- Misin06G333700
- Misin06G022900
- Misin03G201300
- Misin03G131500
- Misin07G127600
- Misin04G208700
- Misin01G257400
- Misin08G176300
- Misin06G013300
- Misin07G105000
- Misin08G088300
- Misin04G377100
- Misin02G017300
- Misin05G021500
- Misin17G260200
- Misin01G489300
- Misin04G333500
- Misin12G104000
- Misin03G357800
- MisinT396900
- Misin02G265300
- Misin02G282700
- Misin05G255400
- Misin02G150400
- Misin02G405400
- Misin15G054600
- Misin01G133400
- Misin08G103100
- Misin11G095800
- Misin06G193400
- Misin09G018700
- Misin08G251400
- Misin19G156600
- Misin02G480000
- Misin05G027600
- Misin19G155700
- Misin05G191700
- Misin05G336000
- Misin01G273300
- Misin16G257500
- Misin17G051700
- Misin06G014400
- Misin07G103200
- Misin01G133700
- Misin07G284300
- Misin18G162300
- Misin01G293800

Phytohormone action > cytokinin (138):
- Misin06G242300
- Misin13G117400
- Misin06G376900
- Misin11G246600
- Misin18G190500
- Misin13G116200
- Misin16G237300
- Misin18G207800
- Misin04G127200
- MisinT434000
- Misin05G153300
- MisinT117300
- Misin13G117500
- Misin15G129700
- Misin17G230800
- Misin16G207600
- Misin13G036800
- Misin03G235100
- Misin01G200200
- Misin06G415100
- MisinT491600
- Misin17G264600
- MisinT117200
- Misin18G072400
- Misin10G037300
- Misin07G414800
- Misin06G253200
- Misin04G079100
- Misin15G063200
- Misin16G252900
- Misin06G146300
- Misin08G166000
- Misin04G384600
- Misin16G216900
- Misin06G166500
- MisinT389400
- Misin16G025500
- Misin05G259800
- Misin01G288900
- Misin13G071400
- Misin13G033200
- Misin02G204300
- Misin01G355500
- Misin19G074700
- Misin06G183700
- Misin04G118100
- Misin06G032700
- Misin15G129500
- Misin07G363400
- Misin10G052500
- Misin14G013200
- Misin13G081400
- Misin01G035000
- Misin01G198600
- Misin14G077800
- Misin11G170500
- Misin07G289800
- Misin07G064400
- Misin16G080700
- Misin05G273300
- Misin06G278800
- Misin08G310800
- Misin02G346100
- Misin07G150100
- Misin07G122400
- Misin08G064400
- Misin02G021200
- Misin11G145700
- Misin12G063200
- Misin17G218100
- MisinT223500
- Misin18G190900
- Misin01G431000
- Misin11G060100
- Misin05G182000
- Misin15G004500
- Misin02G105500
- Misin08G279200
- Misin17G083900
- Misin05G409600
- Misin17G206500
- Misin05G397300
- Misin15G054700
- Misin19G164600
- Misin19G254500
- Misin02G201200
- Misin07G412900
- Misin07G269300
- Misin06G361700
- Misin07G487800
- MisinT278400
- Misin03G120900
- Misin12G271800
- Misin02G090800
- Misin06G380400
- Misin06G025100
- Misin08G209900
- Misin12G153600
- Misin19G184300
- Misin17G122300
- Misin05G032000
- Misin08G205900
- Misin11G089000
- Misin17G124200
- Misin13G081200
- Misin12G153100
- Misin02G198000
- Misin05G038200
- Misin01G103300
- Misin05G210500
- Misin02G001200
- Misin18G174800
- Misin09G018800
- Misin02G436900
- Misin03G083800
- Misin01G355600
- Misin13G171600
- Misin03G260300
- Misin13G149500
- Misin18G072300
- Misin15G026400
- Misin12G090700
- Misin12G175900
- MisinT434400
- Misin05G289200
- Misin04G372200
- Misin05G353900
- Misin06G223800
- MisinT221200
- Misin06G413000
- Misin11G152700
- Misin12G176000
- Misin13G090100
- Misin12G150900
- Misin13G129900
- Misin18G235500
- Misin11G068700
- Misin05G124700

Phytohormone action > ethylene (94):
Misin01G047100 Misin01G052100 Misin01G114500 Misin01G114600 Misin01G115500 Misin01G384400 Misin02G031300 Misin02G035900 Misin02G080700 Misin02G102200 Misin02G103100 Misin02G103200 Misin02G357000 Misin02G379100 Misin03G043200 Misin03G081200 Misin03G121200 Misin03G167300 Misin03G186200 Misin03G286600 Misin03G364800 Misin04G051600 Misin04G081000 Misin04G127700 Misin04G205100
Misin04G229100 Misin04G308900 Misin04G399200 Misin05G017900 Misin05G035800 Misin05G177800 Misin05G258300 Misin06G008000 Misin06G028500 Misin06G171700 Misin06G240300 Misin06G352000 Misin06G411800 Misin06G412100 Misin07G082300 Misin07G087900 Misin07G230400 Misin07G353200 Misin07G366500 Misin07G378500 Misin07G506600 Misin08G079400 Misin08G151100 Misin08G169200 Misin08G175600
Misin08G295000 Misin08G332900 Misin09G085400 Misin10G054400 Misin10G064500 Misin10G144000 Misin11G015700 Misin11G090600 Misin11G104600 Misin11G189300 Misin12G022000 Misin12G092800 Misin12G103600 Misin12G196200 Misin13G182900 Misin14G074600 Misin15G091100 Misin16G033100 Misin16G033200 Misin16G062400 Misin16G084500 Misin16G114400 Misin16G142100 Misin16G215800 Misin16G220800
Misin17G047900 Misin17G048000 Misin17G064000 Misin17G144600 Misin17G217300 Misin18G007800 Misin18G175200 Misin19G013900 Misin19G169200 Misin19G178200 MisinT061900 MisinT136300 MisinT323200 MisinT411900 MisinT414000 MisinT470400 MisinT544600 MisinT547000 MisinT577500

Phytohormone action > gibberellin (50):
- Misin16G144600
- Misin17G137800
- Misin17G203000
- Misin11G207700
- Misin16G137600
- Misin02G219400
- Misin04G397600
- Misin02G354600
- MisinT102500
- Misin16G199700
- Misin07G272600
- Misin06G349000
- Misin12G209400
- Misin08G178400
- Misin11G207600
- Misin04G394300
- Misin03G038800
- Misin16G024800
- Misin01G347100
- Misin05G234500
- Misin05G278500
- Misin16G226100
- Misin01G401600
- Misin16G088000
- MisinT263900
- Misin06G136400
- MisinT361000
- MisinT264000
- Misin18G116600
- Misin01G226100
- Misin19G009900
- Misin18G002500
- Misin17G168500
- MisinT339800
- Misin01G305200
- Misin04G131300
- Misin02G445000
- Misin07G382900
- Misin05G033600
- Misin18G176400
- Misin06G267400
- Misin17G239700
- Misin02G342200
- Misin12G209300
- MisinT223600
- Misin07G177000
- Misin01G455600
- Misin16G177000
- Misin19G162400
- Misin09G099400

Phytohormone action > jasmonic acid (51):
- Misin05G331500
- Misin12G173200
- Misin01G335700
- MisinT476400
- Misin02G301300
- MisinT436300
- Misin15G048800
- Misin13G132500
- Misin03G332400
- Misin05G018400
- Misin14G037800
- Misin05G018300
- Misin19G052200
- Misin02G402500
- Misin06G332600
- Misin02G438500
- Misin16G151000
- Misin11G169300
- Misin01G461600
- Misin13G128400
- Misin16G258700
- Misin07G076000
- Misin01G428600
- Misin10G093700
- Misin06G328600
- Misin05G334400
- Misin19G005700
- MisinT407500
- Misin07G289700
- Misin01G406000
- Misin01G494800
- Misin08G093900
- Misin09G120300
- MisinT046800
- Misin02G455300
- Misin02G055300
- Misin03G142300
- Misin16G152800
- Misin11G100000
- Misin03G142900
- Misin12G173300
- Misin17G258900
- Misin07G230900
- Misin12G095500
- Misin17G160500
- Misin02G314500
- Misin06G008400
- Misin10G021200
- Misin11G169200
- Misin01G312100
- Misin04G161500

Phytohormone action > salicylic acid (11):
Misin03G148800 Misin06G029500 MisinT169100 Misin08G015800 Misin04G167700 Misin02G122200 Misin11G186900 Misin05G283800 Misin05G034800 Misin01G132200 Misin06G275100

Phytohormone action > strigolactone (39):
- Misin01G446300
- Misin02G422700
- Misin03G338400
- Misin04G362600
- Misin05G241800
- Misin05G241900
- Misin05G275000
- Misin06G250200
- Misin06G250400
- Misin06G259800
- Misin06G409900
- Misin07G078900
- Misin07G079500
- Misin07G095700
- Misin07G270200
- Misin07G347000
- Misin08G076300
- Misin08G156500
- Misin09G039700
- Misin10G026800
- Misin10G102800
- Misin10G103400
- Misin10G103700
- Misin10G146700
- Misin11G032800
- Misin11G073500
- Misin11G166600
- Misin12G044200
- Misin12G073700
- Misin12G184300
- Misin13G070900
- Misin14G028300
- Misin15G077700
- Misin18G167300
- Misin18G262700
- MisinT135400
- MisinT390100
- MisinT445000
- MisinT508600
